C5-Branched dibasic acid metabolism - Lysobacter enzymogenes M497-1
KEGG pathway lem00660
Organism: Lysobacter enzymogenes M497-1 (Prokaryotes > Bacteria > other Gammaproteobacteria > Lysobacter)
Projected from a reference pathway through KEGG orthologs, so not all of it need apply to this organism.
Class: Metabolism > Carbohydrate metabolism

[Isoleucine biosynthesis, pyruvate => 2-oxobutanoate (module M00535, partly present)]
1. Pyruvate => (R)-2-Methylmalate. Reaction R07399. No gene is listed for this step.
2. (R)-2-Methylmalate <=> 2-Methylmaleate. (R)-2-Methylmalate <=> 2-Methylmaleate + H2O (R03896, EC 4.2.1.35). Catalysed by 3-isopropylmalate/(R)-2-methylmalate dehydratase large subunit: leuC (LEN_4129); 3-isopropylmalate/(R)-2-methylmalate dehydratase small subunit: leuD (LEN_4130).
3. 2-Methylmaleate <=> D-erythro-3-Methylmalate. 2-Methylmaleate + H2O <=> D-erythro-3-Methylmalate (R03898, EC 4.2.1.35). Catalysed by 3-isopropylmalate/(R)-2-methylmalate dehydratase large subunit: leuC; 3-isopropylmalate/(R)-2-methylmalate dehydratase small subunit: leuD.
4. D-erythro-3-Methylmalate <=> 2-Oxobutanoate. 2-Oxobutanoate + CO2 + NADH + H+ <=> D-erythro-3-Methylmalate + NAD+ (R00994, EC 1.1.1.85). Catalysed by 3-isopropylmalate dehydrogenase: LEN_4131.

[Further reactions]
Pyruvate => (S)-2-Acetolactate. (S)-2-Acetolactate + CO2 <=> 2 Pyruvate (R00226, EC 2.2.1.6). Catalysed by acetolactate synthase I/II/III large subunit: LEN_3232, ilvB (LEN_4124); acetolactate synthase II small subunit: LEN_4125.
Itaconate <=> Itaconyl-CoA. ATP + Itaconate + CoA <=> ADP + Orthophosphate + Itaconyl-CoA (R02404, EC 6.2.1.5). Catalysed by succinyl-CoA synthetase alpha subunit: sucD (LEN_1093); succinyl-CoA synthetase beta subunit: sucC (LEN_1092).
